5-phospho-alpha-D-ribose 1-diphosphate biosynthesis in Megasphaera paucivorans

Class: Metabolic intermediate biosynthesis. Proteins placed by automatic annotation (unreviewed entries).

Sub-pathway: 5-phospho-alpha-D-ribose 1-diphosphate from D-ribose 5-phosphate (route I)
Step 1 of 1: ribose-phosphate diphosphokinase (EC 2.7.6.1). Genes: prs (SAMN05660299_00420, A0A1G9R6N5)
  D-ribose 5-phosphate + ATP = 5-phospho-alpha-D-ribose 1-diphosphate + AMP + H(+) [RHEA:15609]

Not placed at a step:
Member: phosphopentomutase (EC 5.4.2.7). Genes: deoB (SAMN05660299_01162, A0A1G9UEJ2)
  alpha-D-ribose 1-phosphate = D-ribose 5-phosphate [RHEA:18793]
  2-deoxy-alpha-D-ribose 1-phosphate = 2-deoxy-D-ribose 5-phosphate [RHEA:27658]
